L-homocysteine biosynthesis in Catenulispora acidiphila DSM 44928

Class: Amino-acid biosynthesis. Proteins placed by automatic annotation (unreviewed entries).

Sub-pathway: L-homocysteine from S-adenosyl-L-homocysteine
Step 1 of 1: adenosylhomocysteinase (EC 3.13.2.1). Genes: ahcY (Caci_6751, C7Q1P5), ahcY (Caci_7602, C7QCG3)
  S-adenosyl-L-homocysteine + H2O = L-homocysteine + adenosine [RHEA:21708]
